# Photosynthesis > photophosphorylation > chlororespiration > NADH dehydrogenase-like (NDH) complex > subcomplex B > component PnsB3/NDF4

Organism: Aegilops tauschii
Source: MapMan bin assignment (PLAZA 5.0)

Genes assigned to this bin (1):
- AET7Gv20275100

Identifier: 1.1.8.1.3.3
Parent bin: Photosynthesis > photophosphorylation > chlororespiration > NADH dehydrogenase-like (NDH) complex > subcomplex B
